Asparagine biosynthesis in Methanosphaera stadtmanae DSM 3091

Genome GCF_000012545.1 (Euryarchaeota); 1 of 2 orthologous groups present.

- AsnB, Asparagine synthetase B (glutamine-hydrolyzing) (COG0367; EC 6.3.5.4): MSP_RS02455 (WP_011406090.1, 474 aa)
  L-aspartate + L-glutamine + ATP + H2O = L-asparagine + L-glutamate + AMP + diphosphate + H(+)
Not found in this genome: AsnA (COG2502)
